A pathway in Pan troglodytes.

Interactions (the order is not curated; it follows the arrows of the diagram):
1. HSPA5 => ERN1
2. ERN1 -> XBP1
3. ERN1 => mRNAs miRNAs
4. XBP1 => RTCB
5. RTCB => XBP1(s) activated chaperone genes
6. mRNAs miRNAs -> Regulated IRE1-dependent decay
7. Regulated IRE1-dependent decay => TNFRSF10B
8. Regulated IRE1-dependent decay => miRNAs
9. Regulated IRE1-dependent decay => TXNIP
10. TNFRSF10B -> Caspase-8
11. Caspase-8 => BID
12. miRNAs => Caspase-2 (CASP2)
13. Caspase-2 (CASP2) => BID
14. TXNIP => NLRP3 inflammasome
15. NLRP3 inflammasome => Caspase-1
16. Caspase-1 -> IL1B
17. IL1B => Sterile inflammation
18. Sterile inflammation => [Apoptosis]
19. EIF2AK3 -> NFE2L2
20. EIF2AK3 => EIF2S1
21. EIF2S1 => ATF4
22. ATF4 => ATF4 [nucleus]
23. ATF4 [nucleus] -> DDIT3 [nucleus]
24. DDIT3 [nucleus] drives transcription or translation of PPP1R15A [nucleus]
25. DDIT3 [nucleus] drives transcription or translation of TNFRSF10B [nucleus]
26. DDIT3 [nucleus] -| BCL2 [nucleus]
27. DDIT3 [nucleus] -> TP53 [nucleus]
28. PPP1R15A [nucleus] => PPP1R15A
29. PPP1R15A -| EIF2S1
30. TNFRSF10B [nucleus] => TNFRSF10B
31. TNFRSF10B -> BID
32. TP53 [nucleus] drives transcription or translation of BBC3 [nucleus]
33. TP53 [nucleus] drives transcription or translation of PMAIP1 [nucleus]
34. TP53 [nucleus] drives transcription or translation of BCL2L11 [nucleus]
35. BBC3 [nucleus] => BBC3
36. PMAIP1 [nucleus] => PMAIP1
37. BCL2L11 [nucleus] => BCL2L11
38. ATF6 => (MBTPS1, MBTPS2)
39. (MBTPS1, MBTPS2) cleaves ATF6
40. ATF6 => ATF6 activated chaperone genes

Genes and proteins (23): BCL2, NFE2L2, PMAIP1, EIF2S1, DDIT3, TNFRSF10B, ATF4, BBC3, PPP1R15A, ERN1, MBTPS1, IL1B, XBP1, HSPA5, RTCB, TXNIP, CASP2, MBTPS2, ATF6, BCL2L11, BID, EIF2AK3, TP53

Pathway name: Unfolded protein response
Organism: Pan troglodytes. WikiPathways WP4925.
This pathway was inferred from Homo sapiens pathway WP4925.gpml (WP4925_r134614) with a 81.0% conversion rate.
Classified as: endoplasmic reticulum stress  - the unfolded protein response pathway

The unfolded protein response (UPR) pathway regulates and protects the cell from improperly folded protein overload in the endoplasmic reticulum (ER). UPR can result in the slowing of protein synthesis, which gives the cell time to translate more chaperones to help process the proteins. If the stress is too high, UPR can eventually trigger apoptosis.

Linked pathways: ROS; Apoptosis
References:
- Hetz C et al. (2018) The Unfolded Protein Response and Cell Fate Control. Mol Cell. PMID 29107536